Organism: Phoenix dactylifera. Proteins placed by automatic annotation (unreviewed entries).

Sub-pathway: isopentenyl diphosphate from 1-deoxy-D-xylulose 5-phosphate
Step 1 of 6: 1-deoxy-D-xylulose-5-phosphate reductoisomerase (EC 1.1.1.267). Genes: LOC103705855 (A0A8B7BYD9), LOC103701988 (A0A8B9A8J1), LOC120113311 (A0A8B9AV64)
  2-C-methyl-D-erythritol 4-phosphate + NADP(+) = 1-deoxy-D-xylulose 5-phosphate + NADPH + H(+) [RHEA:13717]
Step 4 of 6: 2-C-methyl-D-erythritol 2,4-cyclodiphosphate synthase (EC 4.6.1.12). Genes: LOC103718484 (A0A8B7CSM6)
  4-CDP-2-C-methyl-D-erythritol 2-phosphate = 2-C-methyl-D-erythritol 2,4-cyclic diphosphate + CMP [RHEA:23864]

Not placed at a step:
Other members. Genes: LOC103706740 (A0A8B9ACR1)

Pathway: isopentenyl diphosphate biosynthesis via DXP pathway (isoprenoid biosynthesis) in Phoenix dactylifera.
